One subsystem of EMBL GEMs Nesterenkonia jeotgali CD08 7, a genome-scale metabolic model of Nesterenkonia jeotgali CD08 7: 7 reactions and 5 genes.
The model file names no subsystems; reactions are grouped by the subsystem or pathway that their identifiers have in BiGG, VMH, KEGG or MetaCyc, so a group may be only a fragment of its pathway.

reaction | equation | compartment | EC | gene rule | PMID
4 hydroxyphenylacetate 3 monooxygenase FADH2 | FADH2 + O2 + 4-Hydroxyphenylacetate => FAD + H2O + 3-4-Dihydroxyphenylacetate | cytosol | 1.14.14.9 | WP_058889218.1 | -
3 4 dihydroxyphenylacetate 2 3 dioxygenase | O2 + 3-4-Dihydroxyphenylacetate => H+ + 2-Hydroxy-5-carboxymethylmuconate-Semialdehyde | cytosol | 1.13.11.15 | - | -
4 carboxy 2 hydroxymuconate 6 semialdehyde dehydrogenase | H2O + NAD+ + 2-Hydroxy-5-carboxymethylmuconate-Semialdehyde => 2 H+ + NADH + 5-Carboxymethyl-2-hydroxymuconate | cytosol | 1.2.1.60 | WP_058889249.1 | -
4 hydroxyphenylacetate 3 monooxygenase nadh | H+ + NADH + O2 + 4-Hydroxyphenylacetate => H2O + NAD+ + 3-4-Dihydroxyphenylacetate | cytosol | 1.14.14.9 | WP_058889218.1 | -
5 carboxy 2 oxohept 3 enedioate decarboxylation | H+ + 5-Carboxy-2-oxohept-3-enedioate => CO2 + 2-Hydroxyhepta-2-4-dienedioate | cytosol | - | WP_058888765.1 | -
2hh24dd hydratase | H2O + 2-Hydroxyhepta-2-4-dienedioate => 4-Hydroxy-2-ketopimelate | cytosol | - | WP_058889247.1 | -
4h2kpi Lyase | 4-Hydroxy-2-ketopimelate => Pyruvate + Succinic semialdehyde | cytosol | 4.1.2.52 | WP_058889246.1 | -

Subsystem: 4 hydroxyphenylacetate catabolism